Phenylalanine metabolism - Hoylesella buccalis
KEGG pathway pbuc00360
Organism: Hoylesella buccalis (Prokaryotes > Bacteria > Bacteroidota > Hoylesella)
Derived from the reference map by orthology, which does not show that the pathway is active here.
Class: Metabolism > Amino acid metabolism

Reactions:
- Phenylpyruvate <=> L-Phenylalanine. L-Phenylalanine + 2-Oxoglutarate <=> Phenylpyruvate + L-Glutamate (R00694, EC 2.6.1.1, 2.6.1.9). Catalysed by aspartate aminotransferase: LK429_07460, LK429_11450; histidinol-phosphate aminotransferase: hisC (LK429_08225).
